Organism: Elaeis guineensis
Source: MapMan bin assignment (PLAZA 5.0)

Genes assigned to this bin (3):
- p5.00_sc00029_p0037
- p5.00_sc00030_p0093
- p5.00_sc00454_p0016

MapMan bin: RNA biosynthesis > RNA polymerase II-dependent transcription > RNA polymerase-II phosphorylation/dephosphorylation > CTDK-I protein kinase complex > T-class cyclin regulatory component
Identifier: 15.3.2.1.2
Parent bin: RNA biosynthesis > RNA polymerase II-dependent transcription > RNA polymerase-II phosphorylation/dephosphorylation > CTDK-I protein kinase complex
